GMP biosynthesis in Catellatospora citrea

Class: Purine metabolism. Proteins placed by automatic annotation (unreviewed entries).

Sub-pathway: GMP from XMP (L-Gln route)
Step 1 of 1: GMP synthase (glutamine-hydrolyzing) (EC 6.3.5.2). Genes: guaA_2 (Cci01nite_74420, A0A8J3KRZ6)
  XMP + L-glutamine + ATP + H2O = GMP + L-glutamate + AMP + diphosphate + 2 H(+) [RHEA:11680]
